Organism: Hyphomonas polymorpha PS728. Proteins placed by automatic annotation (unreviewed entries).

Member: enoyl-[acyl-carrier-protein] reductase (NADH) (EC 1.3.1.9). Genes: HPO_16230 (A0A062VF52)
  a 2,3-saturated acyl-[ACP] + NAD(+) = a (2E)-enoyl-[ACP] + NADH + H(+) [RHEA:10240]
Member: beta-ketoacyl-[acyl-carrier-protein] synthase III (EC 2.3.1.180). Genes: fabH (HPO_03294, A0A062VNQ3)
  malonyl-[ACP] + acetyl-CoA + H(+) = 3-oxobutanoyl-[ACP] + CO2 + CoA [RHEA:12080]
Member: 3-hydroxyacyl-[acyl-carrier-protein] dehydratase (EC 4.2.1.59); trans-2-decenoyl-[acyl-carrier-protein] isomerase (EC 5.3.3.14). Genes: fabA (HPO_16235, A0A062VGI0)
  a (3R)-hydroxyacyl-[ACP] = a (2E)-enoyl-[ACP] + H2O [RHEA:13097]
  (3R)-hydroxydecanoyl-[ACP] = (2E)-decenoyl-[ACP] + H2O [RHEA:41860]
  (2E)-decenoyl-[ACP] = (3Z)-decenoyl-[ACP] [RHEA:23568]
Member: 3-oxoacyl-[acyl-carrier-protein] reductase (EC 1.1.1.100). Genes: HPO_07272 (A0A062VHM0)
  a (3R)-hydroxyacyl-[ACP] + NADP(+) = a 3-oxoacyl-[ACP] + NADPH + H(+) [RHEA:17397]
Member: beta-ketoacyl-[acyl-carrier-protein] synthase I (EC 2.3.1.41); beta-ketoacyl-[acyl-carrier-protein] synthase II (EC 2.3.1.179). Genes: HPO_07262 (A0A062V9P3)
  a fatty acyl-[ACP] + malonyl-[ACP] + H(+) = a 3-oxoacyl-[ACP] + holo-[ACP] + CO2 [RHEA:22836]
  (9Z)-hexadecenoyl-[ACP] + malonyl-[ACP] + H(+) = 3-oxo-(11Z)-octadecenoyl-[ACP] + holo-[ACP] + CO2 [RHEA:55040]
Other members. Genes: HPO_03649 (A0A062VBY9), acpP (HPO_07267, A0A062VF81)

Pathway: fatty acid biosynthesis (lipid metabolism) in Hyphomonas polymorpha PS728.
